Hydrogen sulfide biosynthesis in Gemmatirosa kalamazoonensis

Class: Sulfur metabolism. Proteins placed by automatic annotation (unreviewed entries).

Sub-pathway: sulfite from sulfate
Step 2 of 3: adenylyl-sulfate kinase (EC 2.7.1.25). Genes: cysC (J421_6047, W0RSY0)
  adenosine 5'-phosphosulfate + ATP = 3'-phosphoadenylyl sulfate + ADP + H(+) [RHEA:24152]
